Menaquinone biosynthesis in Cepphus grylle

Class: Quinol/quinone metabolism. Proteins placed by automatic annotation (unreviewed entries).

Member: 4-hydroxybenzoate polyprenyltransferase (EC 2.5.1.39). Genes: Ubiad1 (CEPGRY_R08381, A0A7L3RV66)
  menadiol + (2E,6E,10E)-geranylgeranyl diphosphate = menaquinol-4 + diphosphate [RHEA:74083]
  all-trans-decaprenyl diphosphate + 4-hydroxybenzoate = 4-hydroxy-3-(all-trans-decaprenyl)benzoate + diphosphate [RHEA:44564]
